L-tryptophan biosynthesis in Posidoniimonas corsicana

Class: Amino-acid biosynthesis. Proteins placed by automatic annotation (unreviewed entries).

Sub-pathway: L-tryptophan from chorismate
Step 1 of 5: anthranilate synthase (EC 4.1.3.27). Genes: trpE (KOR34_09690, A0A5C5VDR6)
  chorismate + L-glutamine = anthranilate + pyruvate + L-glutamate + H(+) [RHEA:21732]
Step 2 of 5: anthranilate phosphoribosyltransferase (EC 2.4.2.18). Genes: trpD (KOR34_38280, A0A5C5V8C5)
  N-(5-phospho-beta-D-ribosyl)anthranilate + diphosphate = 5-phospho-alpha-D-ribose 1-diphosphate + anthranilate [RHEA:11768]
Step 3 of 5: phosphoribosylanthranilate isomerase (EC 5.3.1.24). Genes: trpF (KOR34_31120, A0A5C5VHN4)
  N-(5-phospho-beta-D-ribosyl)anthranilate = 1-(2-carboxyphenylamino)-1-deoxy-D-ribulose 5-phosphate [RHEA:21540]
Step 4 of 5: indole-3-glycerol-phosphate synthase (EC 4.1.1.48). Genes: trpC (KOR34_49260, A0A5C5UXX7)
  1-(2-carboxyphenylamino)-1-deoxy-D-ribulose 5-phosphate + H(+) = (1S,2R)-1-C-(indol-3-yl)glycerol 3-phosphate + CO2 + H2O [RHEA:23476]
Step 5 of 5: tryptophan synthase (EC 4.2.1.20). Genes: trpB (KOR34_48770, A0A5C5UWZ0), trpA (KOR34_48750, A0A5C5UXR5)
  (1S,2R)-1-C-(indol-3-yl)glycerol 3-phosphate + L-serine = D-glyceraldehyde 3-phosphate + L-tryptophan + H2O [RHEA:10532]
